Organism: Setaria viridis

Inferred computationally, by protein orthology, from the curated rice pathway; names of forms and residue numbers follow that pathway's proteins.

Steps (the source gives no order; links and order are inferred where one step's product is used by another):

Step 1: Expression of OSTCP18
Outputs: LOC117848894
Takes place in: nucleoplasm
Followed by: step 2

Step 2: Expression of OSERF32
Outputs: LOC117844549
Takes place in: nucleoplasm
Activators (+): LOC117848894
Followed by: step 21

Step 3: Expression of EREBP129
Outputs: EREBP129 (LOC117854645)
Takes place in: nucleoplasm
Followed by: step 8

Step 4: Expression of OSERF103
Outputs: Homologues of OSERF103
Takes place in: nucleoplasm
Where:
  Homologues of OSERF103 = any of SEVIR_2G040200v2, LOC117839265
Followed by: step 19

Step 5: Expression of OSH1
Outputs: LOC117839570
Takes place in: nucleoplasm
Followed by: step 21

Step 6: Expression of OSH15
Outputs: OSH15 (LOC117846153)
Takes place in: nucleoplasm
Followed by: step 8

Step 7: Expression of PCF8
Outputs: PCF8 (LOC117846955)
Takes place in: nucleoplasm
Followed by: step 8

Step 8: Expression of OSH71
Outputs: OSH71 (LOC117849942)
Takes place in: nucleoplasm
Activators (+): EREBP129 (LOC117854645) | PCF8 (LOC117846955) | OSH15 (LOC117846153) | OSH71 (LOC117849942)

Step 9: Expression of OSNAC1
Outputs: LOC117842779
Takes place in: nucleoplasm
Followed by: step 21

Step 10: Expression of OSWRKY24
Outputs: LOC117855170
Takes place in: nucleoplasm
Followed by: step 21

Step 11: Expression of OSWRKY71
Outputs: LOC117842683
Takes place in: nucleoplasm
Followed by: step 21

Step 12: Expression of OSWRKY31
Outputs: LOC117835899
Takes place in: nucleoplasm
Followed by: step 21

Step 13: Expression of OSWRKY70
Outputs: LOC117847284
Takes place in: nucleoplasm
Followed by: step 21

Step 14: Expression of OSWRKY74
Outputs: LOC117842457
Takes place in: nucleoplasm
Followed by: step 21

Step 15: Expression of RERJ1
Outputs: Homologues of RERJ1
Takes place in: nucleoplasm
Where:
  Homologues of RERJ1 = any of RERJ1 (LOC117862732), RERJ1 (LOC117862718)
Followed by: step 16

Step 16: RERJ1 homodimerization
2 Homologues of RERJ1 => RERJ1 homodimer
Takes place in: nucleoplasm
Where:
  RERJ1 homodimer = complex of 2 Homologues of RERJ1

Step 17: Expression of OSERF61
Outputs: LOC117847459
Takes place in: nucleoplasm
Followed by: step 19

Step 18: Expression of OSERF67
Outputs: LOC117845533
Takes place in: nucleoplasm
Followed by: step 19

Step 19: Expression of OSERF104
Outputs: LOC117860300
Takes place in: nucleoplasm
Activators (+): LOC117845533 | Homologues of OSERF103 | LOC117860300 | LOC117847459

Step 20: Expression of NAC77
Outputs: Homologues of NAC77
Takes place in: nucleoplasm
Where:
  Homologues of NAC77 = any of NAC77 (LOC117862902), NAC77 (LOC117866619)
Followed by: step 21

Step 21: Expression of OSBBX6
Outputs: LOC117843757
Takes place in: nucleoplasm
Activators (+): DREB1G (LOC117862483) | LOC117844549 | LOC117839570 | LOC117842779 | Homologues of NAC77 | LOC117855170 | LOC117835899 | LOC117847284 | LOC117842683 | LOC117842457 | LOC117849578

Step 22: LAZY1-BRXL complex formation
LAZY1 (LOC117866554) + OsBRXL1/4 => LAZY1-BRXL1/4
Takes place in: plasma membrane
Where:
  OsBRXL1/4 = any of OsBRXL1 (LOC117834488), OsBRXL4 (LOC117862226)
  LAZY1-BRXL1/4 = complex of LAZY1 (LOC117866554), OsBRXL1/4
Followed by: step 23

Step 23: Localization of LAZY1 in the nucleus
LAZY1-BRXL1/4 [plasma membrane] => LAZY1 (LOC117866554) [nucleoplasm] + OsBRXL1/4 [cytosol]

Step 24: Expression of OsJMJ-C4
Outputs: LOC117841672
Takes place in: nucleoplasm

Step 25: Expression of DCA1
Outputs: LOC117839350
Takes place in: nucleoplasm

Step 26: Expression of Os01g0159300
Outputs: LOC117857315
Takes place in: nucleoplasm

Step 27: Expression of Os02g0646200
Outputs: LOC117843757
Takes place in: nucleoplasm

Step 28: Expression of Os02g0713700
Outputs: LOC117857355
Takes place in: nucleoplasm

Step 29: Expression of Os05g0589400
Outputs: LOC117849492
Takes place in: nucleoplasm

Step 30: Expression of NH5
Outputs: Homologues of NH5
Takes place in: nucleoplasm
Where:
  Homologues of NH5 = any of NH5 (LOC117862765), NH5 (LOC117866365)

Step 31: Expression of OSERF20
Outputs: LOC117842944
Takes place in: nucleoplasm

Step 32: Expression of OSCOL16
Outputs: LOC117851454
Takes place in: nucleoplasm

Step 33: Expression of OSMYB2
Outputs: LOC117836302
Takes place in: nucleoplasm

Step 34: Expression of OSMYB61
Outputs: LOC140222751
Takes place in: nucleoplasm

Step 35: Expression of OSMYB2P-1
Outputs: LOC117847464
Takes place in: nucleoplasm

Step 36: Expression of HOX12
Outputs: HOX12/ OsGT1 (LOC117838731)
Takes place in: nucleoplasm

Step 37: Expression of LAZY 1
Outputs: LAZY1 (LOC117866554)
Takes place in: nucleoplasm
Activators (+): HSFA2D (LOC117839235)

Step 38: Expression of OSMPH1
Outputs: OSMPH1 (LOC117851692)
Takes place in: nucleoplasm

Step 39: Expression of OSMYB55
Outputs: LOC117847554
Takes place in: nucleoplasm

Step 40: Expression of OsbHLH96
Outputs: LOC117836272
Takes place in: nucleoplasm

Step 41: Expression of OSEBP89
Outputs: LOC117840983
Takes place in: nucleoplasm

Step 42: Expression of OsYABBY6
Outputs: OsYABBY6 (LOC117850714)
Takes place in: nucleoplasm

Step 43: Expression of OSJAZ3
Outputs: OSJAZ3 (LOC117861546)
Takes place in: nucleoplasm

Step 44: Expression of Os11g0111800
Outputs: LOC117833472
Takes place in: nucleoplasm

Participating genes (49): LOC117833472, LOC117834488, LOC117835899, LOC117836272, LOC117836302, LOC117838731, LOC117839235, LOC117839265, LOC117839350, LOC117839570, LOC117840983, LOC117841672, LOC117842457, LOC117842683, LOC117842779, LOC117842944, LOC117843757, LOC117844549, LOC117845533, LOC117846153, LOC117846955, LOC117847284, LOC117847459, LOC117847464, LOC117847554, LOC117848894, LOC117849492, LOC117849578, LOC117849942, LOC117850714, LOC117851454, LOC117851692, LOC117854645, LOC117855170, LOC117857315, LOC117857355, LOC117860300, LOC117861546, LOC117862226, LOC117862483, LOC117862718, LOC117862732, LOC117862765, LOC117862902, LOC117866365, LOC117866554, LOC117866619, LOC140222751, SEVIR_2G040200v2

Name of the pathway: Regulation of seed germination and coleoptile growth under submergence and normal gravity environment
Plant Reactome R-SVI-9826782; GO: gravitropism (GO:0009630)

Parent pathway: Gravitropism under normal or artificial gravity environments